PAFAH1B1 copy number variation
Equus caballus pathway, WikiPathways WP5409
This pathway was inferred from Homo sapiens pathway WP5409.gpml (WP5409_r134420) with a 100.0% conversion rate.
Classified as: disease pathway; Miller-Dieker lissencephaly syndrome

PAFAH1B1 located on chromosome 17p13.3 (exact position chr17:2496923-2588909, GRCh37, position from Kirov et al. 2014 10.1016/j.biopsych.2013.07.022) is responsible for the rare genetic disorder Miller-Dieker syndrome (MIM # 247200). The most common symptom is lisencephaly causing severe intellectual disability, cardiac and facial dysmorphic features. The protein is part of the type I platelet-activating factor acetylhydrolase and involved in stabilising dynein binding to microtubules.

How the pathway is wired:
- PAFAH1B1 binds NDEL1 (PMID 12796778, 11163260)
- PAFAH1B1 binds PAFAH1B3:PAFAH1B2:PAFAH1B1 complex (PMID 10727864)
- PAFAH1B1 stimulates DYNC1H1 (PMID 11889140)
- PAFAH1B1 stimulates VLDLR (PMID 17330141)
- PAFAH1B1 stimulates CLIP1 (PMID 11940666)
- PAFAH1B1 binds NUDC (PMID 9601647)
- PAFAH1B1 binds DCX (PMID 11001923)
- NDEL1 binds DYNC1H1 (PMID 11163260)
- DYNC1H1 binds TUBA1A (stimulated by CLIP1; PMID 11940666)
- PAFAH1B3:PAFAH1B2:PAFAH1B1 complex stimulates Platelet-activating factor
- VLDLR stimulates RELN (PMID 17330141)
- NUDC binds TUBA1A (PMID 9601647)
- DCX binds TUBA1A (PMID 11001923)

Members (11): PAFAH1B3, PAFAH1B2, DYNC1H1, RELN, CLIP1, DCX, NUDC, TUBA1A, NDEL1, PAFAH1B1, VLDLR

Compounds: Platelet-activating factor (ChEBI 44811)

Diagram labels: Type I platelet-activating factor acetylhydrolase
References:
- Tai CY et al. (2002) Role of dynein, dynactin, and CLIP-170 interactions in LIS1 kinetochore function. J Cell Biol. PMID 11889140
- Zhang G et al. (2007) The Pafah1b complex interacts with the reelin receptor VLDLR. PLoS One. PMID 17330141
- Sweeney KJ et al. (2000) Lissencephaly associated mutations suggest a requirement for the PAFAH1B heterotrimeric complex in brain development. Mech Dev. PMID 10727864
- Coquelle FM et al. (2002) LIS1, CLIP-170's key to the dynein/dynactin pathway. Mol Cell Biol. PMID 11940666
- Niethammer M et al. (2000) NUDEL is a novel Cdk5 substrate that associates with LIS1 and cytoplasmic dynein. Neuron. PMID 11163260
- Morris SM et al. (1998) The lissencephaly gene product Lis1, a protein involved in neuronal migration, interacts with a nuclear movement protein, NudC. Curr Biol. PMID 9601647
- Toyo-oka K et al. (2003) 14-3-3epsilon is important for neuronal migration by binding to NUDEL: a molecular explanation for Miller-Dieker syndrome. Nat Genet. PMID 12796778
- Caspi M et al. (2000) Interaction between LIS1 and doublecortin, two lissencephaly gene products. Hum Mol Genet. PMID 11001923